# Protein biosynthesis > ribosome biogenesis > large ribosomal subunit (LSU) > LSU processome > pre-60S ribosomal subunit nuclear assembly > assembly factor (NOP15)

Organism: Trochodendron aralioides
Source: MapMan bin assignment (PLAZA 5.0)

Genes assigned to this bin (2):
- TAR633G1318
- TAR633G2635

Identifier: 17.1.2.2.1.7
Parent bin: Protein biosynthesis > ribosome biogenesis > large ribosomal subunit (LSU) > LSU processome > pre-60S ribosomal subunit nuclear assembly
